# Lysine degradation - Deinococcus puniceus
KEGG pathway dpu00310
Organism: Deinococcus puniceus (Prokaryotes > Bacteria > Deinococcota > Deinococcus)
Derived from the reference map by orthology, which does not show that the pathway is active here.
Class: Metabolism > Amino acid metabolism

[Reactions]
  Glutaryl-CoA => Crotonoyl-CoA. Glutaryl-CoA + Electron-transferring flavoprotein <=> Crotonoyl-CoA + Reduced electron-transferring flavoprotein + CO2 (R02488, EC 1.3.8.6). Catalysed by glutaryl-CoA dehydrogenase: SU48_08070, SU48_02405.
  Acetoacetyl-CoA => Acetyl-CoA. 2 Acetyl-CoA <=> CoA + Acetoacetyl-CoA (R00238, EC 2.3.1.9). Catalysed by acetyl-CoA C-acetyltransferase: SU48_10225, SU48_06350.
  L-Lysine <=> D-Lysine (R00460, EC 5.1.1.10). Catalysed by amino-acid racemase: SU48_04750.
  [Dihydrolipoyllysine-residue succinyltransferase] S-glutaryldihydrolipoyllysine => Glutaryl-CoA. Glutaryl-CoA + Enzyme N6-(dihydrolipoyl)lysine <=> CoA + [Dihydrolipoyllysine-residue succinyltransferase] S-glutaryldihydrolipoyllysine (R02571, EC 2.3.1.61). Catalysed by 2-oxoglutarate dehydrogenase E2 component (dihydrolipoamide succinyltransferase): SU48_01405.
  Enzyme N6-(dihydrolipoyl)lysine => Enzyme N6-(lipoyl)lysine. Enzyme N6-(dihydrolipoyl)lysine + NAD+ <=> Enzyme N6-(lipoyl)lysine + NADH + H+ (R07618, EC 1.8.1.4). Catalysed by dihydrolipoyl dehydrogenase: SU48_00710, SU48_13295.
  L-Lysine <=> (3S)-3,6-Diaminohexanoate (R00461, EC 5.4.3.2). Catalysed by lysine 2,3-aminomutase: SU48_03395.
  4-Trimethylammoniobutanal => 4-Trimethylammoniobutanoate. 4-Trimethylammoniobutanal + NAD+ + H2O <=> 4-Trimethylammoniobutanoate + NADH + H+ (R03283, EC 1.2.1.3). Catalysed by aldehyde dehydrogenase (NAD+): SU48_13485.
